Organism: Triticum dicoccoides
Source: MapMan bin assignment (PLAZA 5.0)

Genes assigned to this bin (2):
- TRIDC2AG054550
- TRIDC2BG057290

MapMan bin: Lipid metabolism > lipid degradation > triacylglycerol lipase activities > diacyl-/triacylglycerol lipase activities > lipase (ATGL)
Identifier: 5.7.1.2.4
Parent bin: Lipid metabolism > lipid degradation > triacylglycerol lipase activities > diacyl-/triacylglycerol lipase activities
